DUMP biosynthesis in Nocardioides mesophilus

Class: Pyrimidine metabolism. Proteins placed by automatic annotation (unreviewed entries).

Sub-pathway: dUMP from dCTP
Step 1 of 1: dCTP deaminase (dUMP-forming) (EC 3.5.4.30). Genes: dcd (H9L09_07815, A0A7G9RF63)
  dCTP + 2 H2O = dUMP + NH4(+) + diphosphate [RHEA:19205]

Sub-pathway: dUMP from dCTP (dUTP route)
Step 2 of 2: dUTP diphosphatase (EC 3.6.1.23). Genes: dut (H9L09_00220, A0A7G9RGK5)
  dUTP + H2O = dUMP + diphosphate + H(+) [RHEA:10248]
